Glyoxylate and dicarboxylate metabolism in Dickeya aquatica

Class: Carbohydrate metabolism. Proteins placed by automatic annotation (unreviewed entries).

Member: 2-dehydro-3-deoxy-phosphogluconate aldolase (EC 4.1.2.14). Genes: kdgA (DAQ1742_02294, A0A375AC77)
  2-dehydro-3-deoxy-6-phospho-D-gluconate = D-glyceraldehyde 3-phosphate + pyruvate [RHEA:17089]
